A KEGG organism pathway
Organism: Rosistilla ulvae (Prokaryotes > Bacteria > Planctomycetota > Rosistilla)
Genes are placed on KEGG's reference pathway by orthology. The organism may not use every step.

Genes
vanX (EC9_32480): D-alanyl-D-alanine dipeptidase [K08641; EC 3.4.13.22]

The pathway described above: Vancomycin resistance - Rosistilla ulvae
KEGG pathway ruv01502
Class: Human Diseases > Drug resistance: antimicrobial
